Organism: Dioscorea rotundata

Inferred computationally, by protein orthology, from the curated rice pathway; names of forms and residue numbers follow that pathway's proteins.

Steps (the source gives no order):

Step 1. Removal of remaining Flap
Equation: Processive complex:Okazaki fragment:Remaining flap -> Processive complex:nicked DNA from adjacent Okazaki fragments
Compartment: nucleoplasm
Catalyst: LOC120250340, 5'-flap endonuclease activity
Where:
  Processive complex:Okazaki fragment:Remaining flap = complex of Okazaki fragment, Remaining Flap, origin of replication, PCNA homotrimer, DNA polymerase delta tetramer
  PCNA homotrimer = complex of 3 Ghost homologue of PCNA
  DNA polymerase delta tetramer = complex of LOC120256832, LOC120283523, LOC120262515, LOC120259332
  Processive complex:nicked DNA from adjacent Okazaki fragments = complex of origin of replication, PCNA homotrimer, DNA polymerase delta tetramer, Okazaki fragment minus Flap

Step 2. Joining of adjacent Okazaki fragments
Equation: Okazaki fragment -> ligated okazaki fragment
Compartment: nucleoplasm
Catalyst: LOC120275693, DNA ligase activity (EC 6.5.1)

Genes (6): LOC120250340, LOC120256832, LOC120259332, LOC120262515, LOC120275693, LOC120283523

These steps make up the pathway: Maturation
Plant Reactome R-DRO-9675782

Parent pathway: Synthesis of DNA